Nonribosomal peptide structures - Billgrantia tianxiuensis
KEGG pathway htx01054
Organism: Billgrantia tianxiuensis (Prokaryotes > Bacteria > other Gammaproteobacteria > Billgrantia)
Genes are placed on KEGG's reference pathway by orthology. The organism may not use every step.
Class: Metabolism > Metabolism of terpenoids and polyketides

[Genes]
  EKK97_15145: aspartate/glutamate racemase family protein [K01779; EC 5.1.1.13]

[Compounds on the reference map, across all species]
L-Serine; Viomycin; Bleomycin B2; Microcystin LR; Gramicidin S; Pristinamycin IA; Mycosubtilin; Tyrocidine; Fengycin; Surfactin; Lichenysin D; Iturin A; Bacillomycin D; Syringomycin; Bacitracin A; Aminomalonyl-[acp]; Colibactin
